Biosynthesis of type II polyketide backbone - Streptomyces deccanensis
KEGG pathway sdec01056
Organism: Streptomyces deccanensis (Prokaryotes > Bacteria > Actinomycetota > Streptomyces)
Projected from a reference pathway through KEGG orthologs, so not all of it need apply to this organism.
Class: Metabolism > Metabolism of terpenoids and polyketides

[Reactions]
Malonyl-CoA => 3,5,7,9,11,13,15-Heptaoxo-hexadecanoyl-[acp]. 8 Malonyl-CoA + Acyl-carrier protein <=> 3,5,7,9,11,13,15-Heptaoxo-hexadecanoyl-[acp] + 8 CO2 + 8 CoA (R09258, EC 2.3.1.-). Catalysed by minimal PKS ketosynthase (KS/KS alpha): L3078_20575; minimal PKS chain-length factor (CLF/KS beta): L3078_20580; minimal PKS acyl carrier protein: L3078_20585.
3,5,7,9,11,13,15-Heptaoxo-hexadecanoyl-[acp] <=> 7,9,12-Octaketide intermediate 1 (R09259). Catalysed by minimal PKS ketosynthase (KS/KS alpha): L3078_20575; minimal PKS chain-length factor (CLF/KS beta): L3078_20580; minimal PKS acyl carrier protein: L3078_20585.
7,9,12-Octaketide intermediate 1 => 7,9,12-Octaketide intermediate 2. 7,9,12-Octaketide intermediate 1 + NADPH + H+ <=> 7,9,12-Octaketide intermediate 2 + NADP+ (R09262, EC 1.1.1.-). Catalysed by ketoreductase: fabG (L3078_20590).
7,9,12-Octaketide intermediate 2 => 7,9,12-Octaketide intermediate 3. 7,9,12-Octaketide intermediate 2 <=> 7,9,12-Octaketide intermediate 3 + 2 H2O (R09265, EC 4.2.1.-). Catalysed by aromatase: L3078_20595.
Malonamoyl-[acyl-carrier protein] + Malonyl-CoA => 18-Carbamoyl-3,5,7,9,11,13,15,17-octaoxooctadecanoyl-[acp]. Malonamoyl-[acyl-carrier protein] + 8 Malonyl-CoA <=> 18-Carbamoyl-3,5,7,9,11,13,15,17-octaoxooctadecanoyl-[acp] + 8 CO2 + 8 CoA (R11516, EC 2.3.1.260). Catalysed by minimal PKS ketosynthase (KS/KS alpha): L3078_20575; minimal PKS chain-length factor (CLF/KS beta): L3078_20580; minimal PKS acyl carrier protein: L3078_20585.
18-Carbamoyl-3,5,7,9,11,13,15,17-octaoxooctadecanoyl-[acp] => C-9 Reduced nonaketamide. 18-Carbamoyl-3,5,7,9,11,13,15,17-octaoxooctadecanoyl-[acp] + NADPH + H+ <=> C-9 Reduced nonaketamide + NADP+ (R06642, EC 1.1.1.-). Catalysed by ketoreductase: fabG.
Malonyl-CoA => 3,5,7,9,11,13,15,17,19-Nonaoxo-eicosanoyl-[acp]. 10 Malonyl-CoA + Acyl-carrier protein <=> 3,5,7,9,11,13,15,17,19-Nonaoxo-eicosanoyl-[acp] + 10 CO2 + 10 CoA (R06643, EC 2.3.1.235, 2.3.1.-). Catalysed by minimal PKS ketosynthase (KS/KS alpha): L3078_20575; minimal PKS chain-length factor (CLF/KS beta): L3078_20580; minimal PKS acyl carrier protein: L3078_20585.
7,9,12-Decaketide intermediate 1 => 7,9,12-Decaketide intermediate 2. 7,9,12-Decaketide intermediate 1 + NADPH + H+ <=> 7,9,12-Decaketide intermediate 2 + NADP+ (R09263, EC 1.1.1.-). Catalysed by ketoreductase: fabG.
Acetyl-CoA + Malonyl-CoA => 3,5,7,9,11,13,15-Heptaoxo-hexadecanoyl-[acp]. Acetyl-CoA + 7 Malonyl-CoA + Acyl-carrier protein <=> 3,5,7,9,11,13,15-Heptaoxo-hexadecanoyl-[acp] + 7 CO2 + 7 CoA (R06635, EC 2.3.1.-). Catalysed by minimal PKS ketosynthase (KS/KS alpha): L3078_20575; minimal PKS chain-length factor (CLF/KS beta): L3078_20580; minimal PKS acyl carrier protein: L3078_20585.
Butanoyl-CoA + Malonyl-CoA => 3,5,7,9,11,13,15-Heptaoxo-octadecanoyl-[acp]. Butanoyl-CoA + 7 Malonyl-CoA + Acyl-carrier protein <=> 3,5,7,9,11,13,15-Heptaoxo-octadecanoyl-[acp] + 7 CO2 + 7 CoA (R06637, EC 2.3.1.-). Catalysed by minimal PKS ketosynthase (KS/KS alpha): L3078_20575; minimal PKS chain-length factor (CLF/KS beta): L3078_20580; minimal PKS acyl carrier protein: L3078_20585.
Malonyl-CoA + Propanoyl-CoA => 3,5,7,9,11,13,15,17,19-Nonaoxo-henicosanoyl-[acp]. Propanoyl-CoA + 9 Malonyl-CoA + Acyl-carrier protein <=> 3,5,7,9,11,13,15,17,19-Nonaoxo-henicosanoyl-[acp] + 9 CO2 + 9 CoA (R06644, EC 2.3.1.-). Catalysed by minimal PKS ketosynthase (KS/KS alpha): L3078_20575; minimal PKS chain-length factor (CLF/KS beta): L3078_20580; minimal PKS acyl carrier protein: L3078_20585.
Links 7,9,12-Decaketide intermediate 4 and 7,9,12-Decaketide intermediate 5. 7,9,12-Decaketide intermediate 4 + NADPH + H+ <=> 7,9,12-Decaketide intermediate 5 + NADP+ (R09264, EC 1.1.1.-). Catalysed by ketoreductase: fabG.
Butanoyl-CoA + Malonyl-CoA => 3,5,7,9,11,13,15,17,19-Nonaoxo-docosanoyl-[acp]. Butanoyl-CoA + 9 Malonyl-CoA + Acyl-carrier protein <=> 3,5,7,9,11,13,15,17,19-Nonaoxo-docosanoyl-[acp] + 9 CO2 + 9 CoA (R06645, EC 2.3.1.-). Catalysed by minimal PKS ketosynthase (KS/KS alpha): L3078_20575; minimal PKS chain-length factor (CLF/KS beta): L3078_20580; minimal PKS acyl carrier protein: L3078_20585.

[Modules complete in this genome]
Type II polyketide backbone biosynthesis, acyl-CoA + malonyl-CoA => polyketide (M00778)
